A KEGG organism pathway
Organism: Oceanotoga sp. DSM 15011 (Prokaryotes > Bacteria > Thermotogota > Oceanotoga)
Projected from a reference pathway through KEGG orthologs, so not all of it need apply to this organism.
Only part of this genome's gene assignments is listed here.

Reactions
* Malonyl-CoA + Acyl-carrier protein => Malonyl-[acyl-carrier protein]. Malonyl-CoA + Acyl-carrier protein <=> CoA + Malonyl-[acyl-carrier protein] (R01626, EC 2.3.1.39). Catalysed by [acyl-carrier-protein] S-malonyltransferase: fabD (OF820_10835).
* Apo-[acyl-carrier protein] => Acyl-carrier protein. CoA + Apo-[acyl-carrier protein] <=> Adenosine 3',5'-bisphosphate + Acyl-carrier protein (R01625, EC 2.7.8.7). Catalysed by holo-[acyl-carrier protein] synthase: acpS (OF820_03060).

The pathway described above: Mycolic acid biosynthesis - Oceanotoga sp. DSM 15011
KEGG pathway ocs00074
Class: Metabolism > Lipid metabolism
